Pyrimidine metabolism in Drosophila melanogaster
Subsystem of BMID000000141998_fly (Mouse-GEM), a genome-scale metabolic model of Drosophila melanogaster. It holds 80 reactions and 146 genes.
The model file names no subsystems; reactions are grouped by the subsystem or pathway that their identifiers have in BiGG, VMH, KEGG or MetaCyc, so a group may be only a fragment of its pathway.

- 5-phosphoribosyl diphosphate + orotate => diphosphate(3-) + orotidine 5'-phosphate(3-) in the intracellular. 1 orotate + 1 5-phosphoribosyl diphosphate = 1 diphosphate(3-) + 1 orotidine 5'-phosphate(3-) (EC 2.4.2.10), encoded by Dmel_CG3593_i or MetaCyc_FBGN0003257_MONOMER_i. BIGG: ORPT
BIOPATH: RXN00412
BRENDA: BR44268
KEGG: R01870
METACYC: OROPRIBTRANS-RXN
MXNREF: MNXR55810
REACTOME: REACT_105415, REACT_107524, REACT_109836, REACT_116017, REACT_133538, REACT_136682, REACT_29302, REACT_31825, REACT_33, REACT_80131, REACT_80763, REACT_81573, REACT_85647, REACT_87670, REACT_88329, REACT_90104, REACT_98456, REACT_99043
RHEA: 10380, 10381, 10382, 10383
SEED: rxn01362
UPA: UCR01870, UER00119
- H(+) + orotidine 5'-phosphate(3-) => CO(2) + UMP(2-) in the intracellular. 1 H(+) + 1 orotidine 5'-phosphate(3-) = 1 CO(2) + 1 UMP(2-) (EC 4.1.1.23), encoded by Dmel_CG3593_i or MetaCyc_FBGN0003257_MONOMER_i. BIGG: OMPDC
BIOPATH: RXN01040
BRENDA: BR284
KEGG: R00965
METACYC: OROTPDECARB-RXN
MXNREF: MNXR3967
REACTOME: REACT_100167, REACT_100807, REACT_102878, REACT_105495, REACT_106941, REACT_108553, REACT_110007, REACT_110276, REACT_115671, REACT_225, REACT_28167, REACT_31689, REACT_34349, REACT_78777, REACT_80816, REACT_83379, REACT_85504, REACT_86723, REACT_89744, REACT_93464
RHEA: 11596, 11597, 11598, 11599
SEED: rxn00710
UPA: UCR00965, UER00120
- H(+) + ADP + UMP(2-) <=> ATP + uridine in the intracellular. 1 H(+) + 1 ADP + 1 UMP(2-) = 1 uridine + 1 ATP (EC 2.7.1.48), encoded by Dmel_CG4798_i or Dmel_CG4798_2_i or Dmel_CG6364_i or Dmel_CG6364_2_i or Dmel_CG6364_3_i or MetaCyc_FBGN0039179_MONOMER_i or MetaCyc_FBGN0022709_MONOMER_i or MetaCyc_FBGN0022029_MONOMER_i. BIGG: URIK1
BIOPATH: RXN00986
BRENDA: BR47782
KEGG: R00964
METACYC: URIDINEKIN-RXN
MXNREF: MNXR5306
RHEA: 16825, 16826, 16827, 16828
SEED: rxn00709
UPA: UCR00964, UER00637
- GTP + uridine => H(+) + GDP(2-) + UMP(2-) in the intracellular. 1 H(+) + 1 uridine + 1 GTP = 1 H(+) + 1 GDP(2-) + 1 UMP(2-) (EC 2.7.1.48), encoded by Dmel_CG4798_i or Dmel_CG4798_2_i or Dmel_CG6364_i or Dmel_CG6364_2_i or Dmel_CG6364_3_i or MetaCyc_FBGN0039179_MONOMER_i or MetaCyc_FBGN0022709_MONOMER_i or MetaCyc_FBGN0022029_MONOMER_i. BIGG: URIK2
KEGG: R00968
METACYC: URKI-RXN
MXNREF: MNXR56043
RHEA: 27650, 27651, 27652, 27653
SEED: rxn00713
- 2 H(+) + UDP + UMP(2-) => UTP (3-) + uridine in the intracellular. 2 H(+) + 1 UDP + 1 UMP(2-) = 1 UTP (3-) + 1 uridine (EC 2.7.1.48), encoded by Dmel_CG4798_i or Dmel_CG4798_2_i or Dmel_CG6364_i or Dmel_CG6364_2_i or Dmel_CG6364_3_i. KEGG: R00967
MXNREF: MNXR59210
SEED: rxn00712
- phosphate + uridine => alpha-D-ribose 1-phosphate(2-) + uracil in the intracellular. 1 uridine + 1 phosphate = 1 uracil + 1 alpha-D-ribose 1-phosphate(2-) (EC 2.4.2.2, 2.4.2.3), encoded by Dmel_CG17224_i or Dmel_CG3788_i or Dmel_CG6330_i or Dmel_CG6330_2_i or MetaCyc_FBGN0039464_MONOMER_i or MetaCyc_FBGN0034800_MONOMER_i or MetaCyc_FBGN0031489_MONOMER_i. BIGG: PYNP2r
BRENDA: BR47549
KEGG: R01876
METACYC: URPHOS-RXN
MXNREF: MNXR4548
RHEA: 24388, 24389, 24390, 24391
SEED: rxn01366
UPA: UCR01876, UER00633
- 5-phosphoribosyl diphosphate + uracil => diphosphate(3-) + UMP(2-) in the intracellular. 1 uracil + 1 5-phosphoribosyl diphosphate = 1 diphosphate(3-) + 1 UMP(2-) (EC 2.4.2.9), encoded by Dmel_CG5537_i or MetaCyc_FBGN0035639_MONOMER_i. BIGG: UPPRT, UPPRTr
BIOPATH: RXN00460
BRENDA: BR47535
KEGG: R00966
METACYC: URACIL-PRIBOSYLTRANS-RXN
MXNREF: MNXR56037
RHEA: 13017, 13018, 13019, 13020
SEED: rxn00711
UPA: UCR00966, UER00636
- diphosphate(3-) <=> UTP (3-) + A 3'-phosphopolynucleotide in the intracellular. 1 diphosphate(3-) + 1 A 3'-phosphopolynucleotide = 1 UTP (3-) + 1 A 3'-phosphopolynucleotide (EC 2.7.7.48, 2.7.7.52, 2.7.7.6), encoded by Dmel_CG10122_i or Dmel_CG10582_i or Dmel_CG10582_2_i or Dmel_CG10685_i or Dmel_CG11246_i or Dmel_CG1163_i or Dmel_CG11979_i or Dmel_CG12267_i or Dmel_CG13418_i or Dmel_CG13628_i or Dmel_CG13773_i or Dmel_CG1554_i or Dmel_CG1554_2_i or Dmel_CG17209_i or Dmel_CG18600_i or Dmel_CG31155_i or Dmel_CG3180_i or Dmel_CG3284_i or Dmel_CG33051_i or Dmel_CG33520_i or Dmel_CG33520_2_i or Dmel_CG33520_3_i or Dmel_CG33785_i or Dmel_CG34186_i or Dmel_CG3756_i or Dmel_CG4033_i or Dmel_CG5147_i or Dmel_CG5380_i or Dmel_CG5380_2_i or Dmel_CG6840_i or Dmel_CG6840_2_i or Dmel_CG7339_i or Dmel_CG7885_i or Dmel_CG8344_i. KEGG: R00443
MXNREF: MNXR59158
- UDP <=> phosphate + A 3'-phosphopolynucleotide in the intracellular. 1 UDP + 1 A 3'-phosphopolynucleotide = 1 A 3'-phosphopolynucleotide + 1 phosphate (EC 2.7.7.8), encoded by Dmel_CG11337_i or Dmel_CG11337_2_i. KEGG: R00438
MXNREF: MNXR59153
- CTP(3-) <=> diphosphate(3-) + A 3'-phosphopolynucleotide in the intracellular. 1 A 3'-phosphopolynucleotide + 1 CTP(3-) = 1 diphosphate(3-) + 1 A 3'-phosphopolynucleotide (EC 2.7.7.48, 2.7.7.6), encoded by Dmel_CG10122_i or Dmel_CG10582_i or Dmel_CG10582_2_i or Dmel_CG10685_i or Dmel_CG11246_i or Dmel_CG1163_i or Dmel_CG11979_i or Dmel_CG12267_i or Dmel_CG13418_i or Dmel_CG13628_i or Dmel_CG13773_i or Dmel_CG1554_i or Dmel_CG1554_2_i or Dmel_CG17209_i or Dmel_CG18600_i or Dmel_CG31155_i or Dmel_CG3180_i or Dmel_CG3284_i or Dmel_CG33051_i or Dmel_CG33520_i or Dmel_CG33520_2_i or Dmel_CG33520_3_i or Dmel_CG33785_i or Dmel_CG34186_i or Dmel_CG3756_i or Dmel_CG4033_i or Dmel_CG5147_i or Dmel_CG5380_i or Dmel_CG5380_2_i or Dmel_CG6840_i or Dmel_CG6840_2_i or Dmel_CG7339_i or Dmel_CG7885_i or Dmel_CG8344_i. KEGG: R00442
MXNREF: MNXR59157
- CDP <=> phosphate + A 3'-phosphopolynucleotide in the intracellular. 1 CDP + 1 A 3'-phosphopolynucleotide = 1 A 3'-phosphopolynucleotide + 1 phosphate (EC 2.7.7.8), encoded by Dmel_CG11337_i or Dmel_CG11337_2_i. KEGG: R00440
MXNREF: MNXR59155
- diphosphate(3-) <=> DNA + dCTP(3-) in the intracellular. 1 diphosphate(3-) + 1 DNA = 1 dCTP(3-) + 1 DNA (EC 2.7.7.7), encoded by Dmel_CG10489_i or Dmel_CG11301_i or Dmel_CG12018_i or Dmel_CG13399_i or Dmel_CG3975_i or Dmel_CG5553_i or Dmel_CG5553_2_i or Dmel_CG5923_i or Dmel_CG5949_i or Dmel_CG6349_i or Dmel_CG6768_i or Dmel_CG7108_i or Dmel_CG1925_i or Dmel_CG33650_i or Dmel_CG8987_i. KEGG: R00377
MXNREF: MNXR14584
- H2O + H(+) + dCTP(3-) => NH4(+) + dUTP(3-) in the intracellular. 1 H(+) + 1 H2O + 1 dCTP(3-) = 1 NH4(+) + 1 dUTP(3-) (EC 3.5.4.13, 3.5.4.14), no gene assigned. BIGG: DCTPD
BIOPATH: RXN00121
BRENDA: BR22734
KEGG: R02325
METACYC: DCTP-DEAM-RXN
MXNREF: MNXR1475
RHEA: 22680, 22681, 22682, 22683
SEED: rxn01672
UPA: UCR02325, UER00665
- H2O + dUTP(3-) => H(+) + diphosphate(3-) + dUMP in the intracellular. 1 H2O + 1 dUTP(3-) = 1 H(+) + 1 diphosphate(3-) + 1 dUMP (EC 3.6.1.19, 3.6.1.23), encoded by Dmel_CG4584_i or Dmel_CG4584_2_i or Dmel_CG8891_i or MetaCyc_FBGN0250837_MONOMER_i. BIGG: DUTPDP, DUTPDPm, DUTPDPn
BIOPATH: RXN00353
BRENDA: BR22764
KEGG: R02100
METACYC: DUTP-PYROP-RXN
MXNREF: MNXR1816
REACTOME: REACT_103311, REACT_106534, REACT_108277, REACT_108948, REACT_109343, REACT_139648, REACT_150, REACT_156677, REACT_30531, REACT_54215, REACT_76954, REACT_77124, REACT_81301, REACT_87407, REACT_90858, REACT_92173, REACT_96660, REACT_96711
RHEA: 10248, 10249, 10250, 10251
SEED: rxn01519
UPA: UCR02100, UER00666
- H2O + H(+) + dCMP(2-) <=> NH4(+) + dUMP in the intracellular. 1 H(+) + 1 H2O + 1 dCMP(2-) = 1 NH4(+) + 1 dUMP (EC 3.5.4.12, 3.5.4.14), encoded by Dmel_CG6951_i or MetaCyc_FBGN0036959_MONOMER_i. BIGG: DCMPDA
BIOPATH: RXN01034
BRENDA: BR29523
KEGG: R01663
METACYC: DCMP-DEAMINASE-RXN
MXNREF: MNXR1461
REACTOME: REACT_102792, REACT_105695, REACT_106595, REACT_132156, REACT_158108, REACT_30304, REACT_31119, REACT_33008, REACT_81043, REACT_81738, REACT_82206, REACT_84263, REACT_879, REACT_90963, REACT_95511, REACT_95855
RHEA: 22924, 22925, 22926, 22927
SEED: rxn01217
- ADP + dUDP <=> ATP + dUMP in the intracellular. 1 dUDP + 1 ADP = 1 dUMP + 1 ATP (EC 2.7.4.14, 2.7.4.22, 2.7.4.25, 2.7.4.4, 2.7.4.9, 2.7.4.-), encoded by Dmel_CG5757_i. BIGG: URIDK2m, URIDK2r, URIDK2rn
BIOPATH: RXN00793
BRENDA: BS359746
KEGG: R02098
MXNREF: MNXR56041
RHEA: 30655, 30656, 30657, 30658
SEED: rxn01517
- dUMP + (6R)-5,10-methylenetetrahydrofolate => dTMP + dihydrofolate(2-) in the intracellular. 1 (6R)-5,10-methylenetetrahydrofolate + 1 dUMP = 1 dTMP + 1 dihydrofolate(2-) (EC 2.1.1.45), encoded by Dmel_CG3181_i or Dmel_CG3181_2_i or MetaCyc_FBGN0024920_MONOMER_i. BIGG: TMDS
BRENDA: BR43900, BS319728
KEGG: R02101
METACYC: THYMIDYLATESYN-RXN
MXNREF: MNXR5095
RHEA: 12104, 12105, 12106, 12107
SEED: rxn01520
- H2O + dTMP => phosphate + thymidine in the intracellular. 1 H2O + 1 dTMP = 1 thymidine + 1 phosphate (EC 3.1.3.35, 3.1.3.5), encoded by Dmel_CG11883_i or Dmel_CG11883_2_i or Dmel_CG11883_3_i or Dmel_CG30104_i or Dmel_CG32549_i or Dmel_CG32549_2_i or Dmel_CG32549_3_i or Dmel_CG32549_4_i or Dmel_CG32549_5_i or Dmel_CG3362_i or Dmel_CG42249_i or Dmel_CG42249_2_i or Dmel_CG4827_i. BIGG: NTD5, NTD5l, NTD5m, NTD5pp
BRENDA: BR10688
KEGG: R01569
METACYC: THYMIDYLATE-5-PHOSPHATASE-RXN
MXNREF: MNXR3878
RHEA: 11080, 11081, 11082, 11083
SEED: rxn01145
- phosphate + thymidine <=> 2-deoxy-alpha-D-ribose 1-phosphate(2-) + thymine in the intracellular. 1 thymidine + 1 phosphate = 1 thymine + 1 2-deoxy-alpha-D-ribose 1-phosphate(2-) (EC 2.4.2.2, 2.4.2.4), no gene assigned. BIGG: TMDPP
BIOPATH: RXN00388
BRENDA: BR47547, BS355326
KEGG: R01570
METACYC: THYM-PHOSPH-RXN
MXNREF: MNXR5093
RHEA: 16037, 16038, 16039, 16040
SEED: rxn01146
UPA: UCR01570, UER00638
- H(+) + NADPH + thymine => NADP(+) + 5,6-dihydrothymine in the intracellular. 1 H(+) + 1 thymine + 1 NADPH = 1 NADP(+) + 1 5,6-dihydrothymine (EC 1.3.1.2), encoded by Dmel_CG2194_i. BIGG: DURAD2
BIOPATH: RXN01199
BRENDA: BS231929, BS413353
KEGG: R01415
METACYC: RXN-11209
MXNREF: MNXR1811
REACTOME: REACT_100185, REACT_102325, REACT_102503, REACT_102578, REACT_1067, REACT_107216, REACT_140981, REACT_30330, REACT_78060, REACT_85843, REACT_86765, REACT_89315, REACT_89636, REACT_90671, REACT_95628, REACT_95786
SEED: rxn01028
- H2O + 5,6-dihydrothymine => H(+) + 3-ureido-isobutyrate in the intracellular. 1 H2O + 1 5,6-dihydrothymine = 1 H(+) + 1 3-ureido-isobutyrate (EC 3.5.2.2), encoded by Dmel_CG1411_i or Dmel_CG1411_2_i or Dmel_CG1411_3_i or Dmel_CG1411_4_i. BIGG: DHPM2
BIOPATH: RXN01160
KEGG: R03055
METACYC: RXN-11211
MXNREF: MNXR55230
REACTOME: REACT_100830, REACT_103556, REACT_105640, REACT_108290, REACT_153045, REACT_157350, REACT_1977, REACT_29706, REACT_31256, REACT_87711, REACT_89192, REACT_90336, REACT_97450
SEED: rxn02190
- H2O + 2 H(+) + 3-ureido-isobutyrate => CO(2) + NH4(+) + 3-aminoisobutyric acid in the intracellular. 2 H(+) + 1 3-ureido-isobutyrate + 1 H2O = 1 CO(2) + 1 NH4(+) + 1 3-aminoisobutyric acid (EC 3.5.1.6), encoded by Dmel_CG3027_i. KEGG: R04666
MXNREF: MNXR59693
SEED: rxn03188
- H(+) + NADH(2-) + thymine <=> NAD(+) + 5,6-dihydrothymine in the intracellular. 1 H(+) + 1 NADH(2-) + 1 thymine = 1 5,6-dihydrothymine + 1 NAD(+) (EC 1.3.1.1), encoded by Dmel_CG2194_i. BRENDA: BR49636
KEGG: R01414
METACYC: RXN0-6565
MXNREF: MNXR9422
RHEA: 28791, 28792, 28793, 28794
SEED: rxn01027
- H(+) + NADH(2-) + orotate <=> NAD(+) + (S)-dihydroorotate in the intracellular. 1 H(+) + 1 NADH(2-) + 1 orotate = 1 (S)-dihydroorotate + 1 NAD(+) (EC 1.3.1.14, 1.3.3.2, 1.3.99.11), encoded by Dmel_CG9741_i. BIOPATH: RXN00545
BRENDA: BR36799, BS370137
KEGG: R01869
METACYC: OROTATE-REDUCTASE-NADH-RXN
MXNREF: MNXR5700
RHEA: 13513, 13514, 13515, 13516
SEED: rxn01361
UPA: UCR01869, UER00945
- H2O + (S)-dihydroorotate => H(+) + N-carbamoyl-L-aspartate(2-) in the intracellular. 1 H2O + 1 (S)-dihydroorotate = 1 H(+) + 1 N-carbamoyl-L-aspartate(2-) (EC 3.5.2.3), encoded by Dmel_CG18572_i or MetaCyc_FBGN0003189_MONOMER_i. BIGG: DHORTS, DHORTSn
BIOPATH: RXN00773, RXN01007
BRENDA: BR26106
KEGG: R01993
METACYC: DIHYDROOROT-RXN
MXNREF: MNXR1576
REACTOME: REACT_100291, REACT_104176, REACT_107004, REACT_109520, REACT_115876, REACT_146327, REACT_147422, REACT_147656, REACT_155790, REACT_156037, REACT_158041, REACT_30522, REACT_32485, REACT_32516, REACT_744, REACT_80045, REACT_99796
RHEA: 24296, 24297, 24298, 24299
SEED: rxn01465
UPA: UCR01993, UER00117
- H(+) + phosphate + N-carbamoyl-L-aspartate(2-) => L-aspartate(1-) + carbamoyl phosphate(2-) in the intracellular. 1 H(+) + 1 N-carbamoyl-L-aspartate(2-) + 1 phosphate = 1 carbamoyl phosphate(2-) + 1 L-aspartate(1-) (EC 2.1.3.2), encoded by Dmel_CG18572_i or MetaCyc_FBGN0003189_MONOMER_i. BIGG: ASPCT, ASPCTn, ASPCTr
BIOPATH: RXN00366
BRENDA: BR43949
KEGG: R01397
METACYC: ASPCARBTRANS-RXN
MXNREF: MNXR856
REACTOME: REACT_115976, REACT_118097, REACT_131565, REACT_143033, REACT_152870, REACT_154211, REACT_155430, REACT_1965, REACT_30409, REACT_30529, REACT_80965, REACT_89217, REACT_90716, REACT_91724, REACT_96047, REACT_98356, REACT_98452
RHEA: 20013, 20014, 20015, 20016
SEED: rxn01018
UPA: UCR01397, UER00116
- orotate + a quinol <=> (S)-dihydroorotate + a quinone in the intracellular. 1 orotate + 1 a quinol = 1 a quinone + 1 (S)-dihydroorotate (EC 1.3.5.2), encoded by Dmel_CG9741_i. KEGG: R01868
MXNREF: MNXR59294
UPA: UCR01868, UER00946
- succinate(2-) + orotate <=> fumarate(2-) + (S)-dihydroorotate in the intracellular. 1 orotate + 1 succinate(2-) = 1 (S)-dihydroorotate + 1 fumarate(2-) (EC 1.3.98.1), encoded by Dmel_CG9741_i. BRENDA: BR49571
KEGG: R01867
METACYC: RXN-9929
MXNREF: MNXR9364
RHEA: 30059, 30060, 30061, 30062
SEED: rxn13251
UPA: UCR01867, UER00118
- H(+) + NADH(2-) + uracil <=> NAD(+) + 5,6-dihydrouracil in the intracellular. 1 H(+) + 1 NADH(2-) + 1 uracil = 1 5,6-dihydrouracil + 1 NAD(+) (EC 1.3.1.1), encoded by Dmel_CG2194_i or MetaCyc_FBGN0086450_MONOMER_i. BIOPATH: RXN00751
BRENDA: BR33754, BS231908_WOP
KEGG: R00977
METACYC: DIHYDROURACIL-DEHYDROGENASE-NAD+-RXN
MXNREF: MNXR5810
RHEA: 20189, 20190, 20191, 20192
SEED: rxn00719
- H2O + 5,6-dihydrouracil => H(+) + N-carbamoyl-beta-alaninate in the intracellular. 1 H2O + 1 5,6-dihydrouracil = 1 H(+) + 1 N-carbamoyl-beta-alaninate (EC 3.5.2.2), encoded by Dmel_CG1411_i or Dmel_CG1411_2_i or Dmel_CG1411_3_i or Dmel_CG1411_4_i or MetaCyc_FBGN0023023_MONOMER_i. BIGG: DHPM1
BIOPATH: RXN01531
BRENDA: BR22718
KEGG: R02269
METACYC: DIHYDROPYRIMIDINASE-RXN
MXNREF: MNXR1580
REACTOME: REACT_101446, REACT_105429, REACT_109169, REACT_154712, REACT_154717, REACT_2169, REACT_81062, REACT_82327, REACT_85710, REACT_90439, REACT_95295, REACT_95705
RHEA: 16121, 16122, 16123, 16124
SEED: rxn01626
- H2O + 2 H(+) + N-carbamoyl-beta-alaninate => CO(2) + NH4(+) + beta-alanine zwitterion in the intracellular. 2 H(+) + 1 H2O + 1 N-carbamoyl-beta-alaninate = 1 CO(2) + 1 beta-alanine zwitterion + 1 NH4(+) (EC 3.5.1.6), encoded by Dmel_CG3027_i or MetaCyc_FBGN0037513_MONOMER_i. BIGG: UPPN
BIOPATH: RXN01002
BRENDA: BR19250
KEGG: R00905
METACYC: BETA-UREIDOPROPIONASE-RXN
MXNREF: MNXR5290
REACTOME: REACT_101423, REACT_102071, REACT_104624, REACT_104670, REACT_105623, REACT_2183, REACT_29340, REACT_84087, REACT_84098, REACT_84968, REACT_87574, REACT_99446, REACT_99655
RHEA: 11184, 11185, 11186, 11187
SEED: rxn00654
- H(+) + NADPH + 3-oxopropanoate <=> NADP(+) + 3-hydroxypropanoate in the intracellular. 1 H(+) + 1 3-oxopropanoate + 1 NADPH = 1 NADP(+) + 1 3-hydroxypropanoate (EC 1.1.1.-, 1.1.1.298), no gene assigned. BRENDA: BR49111
KEGG: R09289
METACYC: RXN-8974
MXNREF: MNXR8993
RHEA: 26438, 26439, 26440, 26441
- H(+) + NADPH + dUMP + (6R)-5,10-methylenetetrahydrofolate <=> NADP(+) + (6S)-5,6,7,8-tetrahydrofolate + dTMP in the intracellular. 1 H(+) + 1 (6R)-5,10-methylenetetrahydrofolate + 1 dUMP + 1 NADPH = 1 dTMP + 1 NADP(+) + 1 (6S)-5,6,7,8-tetrahydrofolate (EC 2.1.1.148), encoded by MetaCyc_FBGN0034261_MONOMER_i. BRENDA: BR47450, BS398699
KEGG: R06613
METACYC: RXN-8850
MXNREF: MNXR16754
RHEA: 29043, 29044, 29045, 29046
- H(+) + ADP + dTMP => ATP + thymidine in the intracellular. 1 H(+) + 1 dTMP + 1 ADP = 1 ATP + 1 thymidine (EC 2.7.1.21), encoded by MetaCyc_FBGN0022338_MONOMER_i. BIGG: TMDK1, TMDK1m
BRENDA: BR47761
KEGG: R01567
METACYC: THYKI-RXN
MXNREF: MNXR5091
REACTOME: REACT_102022, REACT_106040, REACT_106610, REACT_108769, REACT_137184, REACT_32040, REACT_437, REACT_76970, REACT_80872, REACT_83449, REACT_92245, REACT_98574
RHEA: 19129, 19130, 19131, 19132
SEED: rxn01143
UPA: UCR01567, UER00639
- H(+) + ADP + dUMP => ATP + 2'-deoxyuridine in the intracellular. 1 H(+) + 1 dUMP + 1 ADP = 1 ATP + 1 2'-deoxyuridine (EC 2.7.1.21, 2.7.1.76), encoded by MetaCyc_FBGN0022338_MONOMER_i. BIGG: DURIK1, DURIK1m
BIOPATH: RXN00622
BRENDA: BS357352
KEGG: R02099
METACYC: DURIDKI-RXN
MXNREF: MNXR1812
RHEA: 28206, 28207, 28208, 28209
SEED: rxn01518
- phosphate + 2'-deoxyuridine => 2-deoxy-alpha-D-ribose 1-phosphate(2-) + uracil in the intracellular. 1 2'-deoxyuridine + 1 phosphate = 1 uracil + 1 2-deoxy-alpha-D-ribose 1-phosphate(2-) (EC 2.4.2.1, 2.4.2.2, 2.4.2.23, 2.4.2.4), encoded by Dmel_CG16758_i or Dmel_CG16758_2_i or Dmel_CG16758_3_i or Dmel_CG16758_4_i or Dmel_CG18128_i. BIGG: DURIPP
BRENDA: BR47487
KEGG: R02484
METACYC: DEOXYURIDINE-PHOSPHORYLASE-RXN, URA-PHOSPH-RXN
MXNREF: MNXR1813
RHEA: 22824, 22825, 22826, 22827
SEED: rxn01799
- H(+) + NADPH + uracil => NADP(+) + 5,6-dihydrouracil in the intracellular. 1 H(+) + 1 uracil + 1 NADPH = 1 NADP(+) + 1 5,6-dihydrouracil (EC 1.3.1.1, 1.3.1.2), encoded by Dmel_CG2194_i or MetaCyc_FBGN0086450_MONOMER_i. BIGG: DURAD
BIOPATH: RXN00652
BRENDA: BR33762, BS231908
KEGG: R00978
METACYC: 1.3.1.2-RXN
MXNREF: MNXR1810
REACTOME: REACT_102683, REACT_102856, REACT_104406, REACT_106968, REACT_107377, REACT_129231, REACT_31473, REACT_546, REACT_80891, REACT_81619, REACT_85026, REACT_98344
RHEA: 18093, 18094, 18095, 18096
SEED: rxn00720
- H2O + pseudouridine 5'-phosphate(2-) <=> D-ribose 5-phosphate + uracil in the intracellular. 1 H2O + 1 pseudouridine 5'-phosphate(2-) = 1 uracil + 1 D-ribose 5-phosphate (EC 3.2.-.-, 4.2.1.70), encoded by Dmel_CG2794_i. BIGG: YUMPS
BRENDA: BR447
KEGG: R01055
METACYC: RXN0-5398
MXNREF: MNXR56054
SEED: rxn00776
- diphosphate(3-) <=> DNA + dTTP(3-) in the intracellular. 1 diphosphate(3-) + 1 DNA = 1 dTTP(3-) + 1 DNA (EC 2.7.7.7), encoded by Dmel_CG10489_i or Dmel_CG11301_i or Dmel_CG12018_i or Dmel_CG13399_i or Dmel_CG3975_i or Dmel_CG5553_i or Dmel_CG5553_2_i or Dmel_CG5923_i or Dmel_CG5949_i or Dmel_CG6349_i or Dmel_CG6768_i or Dmel_CG7108_i or Dmel_CG1925_i or Dmel_CG33650_i or Dmel_CG8987_i. KEGG: R00378
MXNREF: MNXR14585
- H(+) + diphosphate(3-) + UMP(2-) => H2O + UTP (3-) in the intracellular. 1 H(+) + 1 diphosphate(3-) + 1 UMP(2-) = 1 UTP (3-) + 1 H2O (EC 3.1.3.31, 3.1.4.1, 3.6.1.19, 3.6.1.23, 3.6.1.8, 3.6.1.9), encoded by Dmel_CG8891_i. BIGG: NTPP8
BRENDA: BS139757
KEGG: R00662
MXNREF: MNXR3903
RHEA: 29395, 29396, 29397, 29398
SEED: rxn00463
- 2 H(+) + IDP + UMP(2-) => ITP(3-) + uridine in the intracellular. 2 H(+) + 1 UMP(2-) + 1 IDP = 1 uridine + 1 ITP(3-) (EC 2.7.1.48), encoded by Dmel_CG4798_i or Dmel_CG4798_2_i or Dmel_CG6364_i or Dmel_CG6364_2_i or Dmel_CG6364_3_i. BIGG: URIK3
KEGG: R00970
MXNREF: MNXR56044
SEED: rxn00715
- H(+) + dADP + UMP(2-) => dATP + uridine in the intracellular. 1 H(+) + 1 dADP + 1 UMP(2-) = 1 dATP + 1 uridine (EC 2.7.1.48), encoded by Dmel_CG4798_i or Dmel_CG4798_2_i or Dmel_CG6364_i or Dmel_CG6364_2_i or Dmel_CG6364_3_i. KEGG: R01549
MXNREF: MNXR59266
SEED: rxn01129
- 2 H(+) + dGDP + UMP(2-) => dGTP(3-) + uridine in the intracellular. 2 H(+) + 1 dGDP + 1 UMP(2-) = 1 uridine + 1 dGTP(3-) (EC 2.7.1.48), encoded by Dmel_CG4798_i or Dmel_CG4798_2_i or Dmel_CG6364_i or Dmel_CG6364_2_i or Dmel_CG6364_3_i. KEGG: R01880
MXNREF: MNXR59295
SEED: rxn01370
- 2 H(+) + UMP(2-) + dTDP => uridine + dTTP(3-) in the intracellular. 2 H(+) + 1 dTDP + 1 UMP(2-) = 1 uridine + 1 dTTP(3-) (EC 2.7.1.48), encoded by Dmel_CG4798_i or Dmel_CG4798_2_i or Dmel_CG6364_i or Dmel_CG6364_2_i or Dmel_CG6364_3_i. KEGG: R02097
MXNREF: MNXR59320
SEED: rxn01516
- 2 H(+) + UMP(2-) + dCDP => uridine + dCTP(3-) in the intracellular. 2 H(+) + 1 dCDP + 1 UMP(2-) = 1 uridine + 1 dCTP(3-) (EC 2.7.1.48), encoded by Dmel_CG4798_i or Dmel_CG4798_2_i or Dmel_CG6364_i or Dmel_CG6364_2_i or Dmel_CG6364_3_i. KEGG: R02327
MXNREF: MNXR59354
SEED: rxn01674
- 2 H(+) + dUDP + UMP(2-) => uridine + dUTP(3-) in the intracellular. 2 H(+) + 1 dUDP + 1 UMP(2-) = 1 uridine + 1 dUTP(3-) (EC 2.7.1.48), encoded by Dmel_CG4798_i or Dmel_CG4798_2_i or Dmel_CG6364_i or Dmel_CG6364_2_i or Dmel_CG6364_3_i. KEGG: R02332
MXNREF: MNXR59355
SEED: rxn01679
- H2O + UMP(2-) => phosphate + uridine in the intracellular. 1 H2O + 1 UMP(2-) = 1 uridine + 1 phosphate (EC 3.1.3.1, 3.1.3.2, 3.1.3.25, 3.1.3.31, 3.1.3.5, 3.1.4.16), encoded by Dmel_CG11883_i or Dmel_CG11883_2_i or Dmel_CG11883_3_i or Dmel_CG30104_i or Dmel_CG32549_i or Dmel_CG32549_2_i or Dmel_CG32549_3_i or Dmel_CG32549_4_i or Dmel_CG32549_5_i or Dmel_CG3362_i or Dmel_CG42249_i or Dmel_CG42249_2_i or Dmel_CG4827_i. BIGG: NTD2, NTD2e, NTD2l, NTD2m, NTD2pp
BIOPATH: RXN01318
BRENDA: BS64618
KEGG: R00963
MXNREF: MNXR3875
RHEA: 29359, 29360, 29361, 29362
SEED: rxn00708
- H(+) + ATP + UDP => ADP + UTP (3-) in the intracellular. 1 H(+) + 1 UDP + 1 ATP = 1 UTP (3-) + 1 ADP (EC 2.7.4.6), encoded by Dmel_CG15547_i or Dmel_CG2210_i or Dmel_CG2210_2_i or Dmel_CG5310_i or Dmel_CG8362_i. BIGG: NDPK2, NDPK2m, NDPK2n
BIOPATH: RXN00251
BRENDA: BS358242
KEGG: R00156
METACYC: UDPKIN-RXN
MXNREF: MNXR55759
RHEA: 25098, 25099, 25100, 25101
SEED: rxn00117
UPA: UCR00156, UER00276
- ADP + UDP => ATP + UMP(2-) in the intracellular. 1 UDP + 1 ADP = 1 ATP + 1 UMP(2-) (EC 2.7.4.14, 2.7.4.22, 2.7.4.25, 2.7.4.4), encoded by Dmel_CG6092_i. BIGG: UMPK, UMPKm, UMPKn, URIDK1
BIOPATH: RXN01502
BRENDA: BR48071
KEGG: R00158
METACYC: 2.7.4.22-RXN, RXN-12002
MXNREF: MNXR56029
RHEA: 24400, 24401, 24402, 24403
SEED: rxn00119
UPA: UCR00158, UER00274, UER00275
- H2O + UDP => H(+) + phosphate + UMP(2-) in the intracellular. 1 UDP + 1 H2O = 1 H(+) + 1 UMP(2-) + 1 phosphate (EC 3.1.3.31, 3.6.1.15, 3.6.1.22, 3.6.1.42, 3.6.1.5, 3.6.1.6, 3.6.1.9, 3.6.4.9), encoded by Dmel_CG5276_i. BIGG: NDP7er, NDP7ex, NDP7g
BIOPATH: RXN01020
BRENDA: BS141286
KEGG: R00155
METACYC: RXN-12197
MXNREF: MNXR55754
SEED: rxn00116
- H(+) + ATP + CDP <=> ADP + CTP(3-) in the intracellular. 1 H(+) + 1 CDP + 1 ATP = 1 CTP(3-) + 1 ADP (EC 2.7.4.3, 2.7.4.6), encoded by Dmel_CG15547_i or Dmel_CG2210_i or Dmel_CG2210_2_i or Dmel_CG5310_i or Dmel_CG8362_i or MetaCyc_FBGN0030573_MONOMER_i or MetaCyc_FBGN0000150_MONOMER_i or MetaCyc_FBGN0028997_MONOMER_i or MetaCyc_FBGN0039809_MONOMER_i. BIGG: NDPK3, NDPK3m, NDPK3n
BIOPATH: RXN01332
BRENDA: BS358244
KEGG: R00570
METACYC: CDPKIN-RXN
MXNREF: MNXR55760
RHEA: 25237, 25238, 25239, 25240
SEED: rxn00409
UPA: UCR00570, UER00642
- 2 H(+) + ADP + phosphate + CTP(3-) => ATP + UTP (3-) + NH4(+) in the intracellular. 2 H(+) + 1 CTP(3-) + 1 ADP + 1 phosphate = 1 UTP (3-) + 1 NH4(+) + 1 ATP (EC 6.3.4.2), encoded by Dmel_CG6854_i or Dmel_CG6854_2_i. BIGG: CTPS1
BRENDA: BR48389, BS363669
KEGG: R00571
MXNREF: MNXR1317
RHEA: 16597, 16598, 16599, 16600
SEED: rxn00410
UPA: UCR00571, UER00277
- 2 H(+) + ADP + phosphate + CTP(3-) + L-glutamate => H2O + ATP + UTP (3-) + L-glutamine zwitterion in the intracellular. 2 H(+) + 1 CTP(3-) + 1 ADP + 1 L-glutamate + 1 phosphate = 1 UTP (3-) + 1 H2O + 1 ATP + 1 L-glutamine zwitterion (EC 6.3.4.2), encoded by Dmel_CG6854_i or Dmel_CG6854_2_i or MetaCyc_FBGN0036478_MONOMER_i. BIGG: CTPS2
BIOPATH: RXN00356
BRENDA: BS398810
KEGG: R00573
METACYC: CTPSYN-RXN
MXNREF: MNXR32700
REACTOME: REACT_101507, REACT_102874, REACT_108024, REACT_109358, REACT_114925, REACT_126024, REACT_138599, REACT_140540, REACT_141130, REACT_143738, REACT_21305, REACT_29290, REACT_33151, REACT_574, REACT_77819, REACT_78348, REACT_78357, REACT_79156, REACT_79789, REACT_81861, REACT_83666, REACT_85039, REACT_85189, REACT_89739, REACT_89978, REACT_96180, REACT_96817, REACT_98673
RHEA: 26426, 26427, 26428, 26429
SEED: rxn00412, rxn11276
- H2O + 2 ATP + bicarbonate + L-glutamine zwitterion => 2 H(+) + 2 ADP + phosphate + L-glutamate + carbamoyl phosphate(2-) in the intracellular. 1 H2O + 2 ATP + 1 L-glutamine zwitterion + 1 bicarbonate = 2 H(+) + 1 carbamoyl phosphate(2-) + 2 ADP + 1 L-glutamate + 1 phosphate (EC 6.3.5.5), encoded by Dmel_CG18572_i or MetaCyc_FBGN0003189_MONOMER_i. BRENDA: BR152, BS398777
KEGG: R00575
METACYC: CARBPSYN-RXN
MXNREF: MNXR33037
REACTOME: REACT_115736, REACT_130843, REACT_135238, REACT_144136, REACT_153425, REACT_154875, REACT_157246, REACT_28976, REACT_30926, REACT_478, REACT_77966, REACT_79566, REACT_86599, REACT_86815, REACT_88920, REACT_89432, REACT_90448, REACT_94822, REACT_96943
RHEA: 18633, 18634, 18635, 18636, 24654
- ADP + CDP <=> ATP + CMP in the intracellular. 1 CDP + 1 ADP = 1 ATP + 1 CMP (EC 2.7.4.14, 2.7.4.25, 2.7.4.3), encoded by Dmel_CG6092_i or MetaCyc_FBGN0028833_MONOMER_i. BIGG: CYTK1, CYTK1m, CYTK1n
BRENDA: BS359742
KEGG: R00512
METACYC: CMPKI-RXN, RXN-11832
MXNREF: MNXR55182
RHEA: 11600, 11601, 11602, 11603
SEED: rxn00364
UPA: UCR00512, UER00641
- H(+) + ADP + CMP <=> ATP + cytidine in the intracellular. 1 H(+) + 1 CMP + 1 ADP = 1 ATP + 1 cytidine (EC 2.7.1.-, 2.7.1.48, 2.7.1.76), encoded by Dmel_CG4798_i or Dmel_CG4798_2_i or Dmel_CG6364_i or Dmel_CG6364_2_i or Dmel_CG6364_3_i. BIGG: CYTDK1, CYTDK2m
BRENDA: BS357581
KEGG: R00513
METACYC: CYTIKIN-RXN
MXNREF: MNXR1376
RHEA: 24674, 24675, 24676, 24677
SEED: rxn00365
UPA: UCR00513, UER00640
- GTP + cytidine => H(+) + GDP(2-) + CMP in the intracellular. 1 H(+) + 1 cytidine + 1 GTP = 1 H(+) + 1 GDP(2-) + 1 CMP (EC 2.7.1.-, 2.7.1.48), encoded by Dmel_CG4798_i or Dmel_CG4798_2_i or Dmel_CG6364_i or Dmel_CG6364_2_i or Dmel_CG6364_3_i. BIGG: CYTDK2
KEGG: R00517
METACYC: CYTIDINEKIN-RXN
MXNREF: MNXR55181
RHEA: 28162, 28163, 28164, 28165
SEED: rxn00369
- H2O + H(+) + cytidine => NH4(+) + uridine in the intracellular. 1 H(+) + 1 H2O + 1 cytidine = 1 NH4(+) + 1 uridine (EC 3.5.4.5), encoded by Dmel_CG8349_i or Dmel_CG8353_i or Dmel_CG8360_i or Dmel_CG8360_2_i or MetaCyc_FBGN0032001_MONOMER_i or MetaCyc_FBGN0032002_MONOMER_i or MetaCyc_FBGN0032003_MONOMER_i. BIGG: CYTD, CYTDn
BRENDA: BR22742
KEGG: R01878
METACYC: CYTIDEAM2-RXN
MXNREF: MNXR1374
RHEA: 16069, 16070, 16071, 16072
SEED: rxn01368
UPA: UCR01878, UER00632
- 2 H(+) + UDP + CMP => UTP (3-) + cytidine in the intracellular. 2 H(+) + 1 UDP + 1 CMP = 1 UTP (3-) + 1 cytidine (EC 2.7.1.48), encoded by Dmel_CG4798_i or Dmel_CG4798_2_i or Dmel_CG6364_i or Dmel_CG6364_2_i or Dmel_CG6364_3_i. KEGG: R00516
MXNREF: MNXR59163
SEED: rxn00368
- 2 H(+) + IDP + CMP => ITP(3-) + cytidine in the intracellular. 2 H(+) + 1 CMP + 1 IDP = 1 cytidine + 1 ITP(3-) (EC 2.7.1.48), encoded by Dmel_CG4798_i or Dmel_CG4798_2_i or Dmel_CG6364_i or Dmel_CG6364_2_i or Dmel_CG6364_3_i. KEGG: R00962
MXNREF: MNXR59209
SEED: rxn00707
- H(+) + dADP + CMP => dATP + cytidine in the intracellular. 1 H(+) + 1 CMP + 1 dADP = 1 dATP + 1 cytidine (EC 2.7.1.48), encoded by Dmel_CG4798_i or Dmel_CG4798_2_i or Dmel_CG6364_i or Dmel_CG6364_2_i or Dmel_CG6364_3_i. KEGG: R01548
MXNREF: MNXR59265
SEED: rxn01128
- 2 H(+) + dGDP + CMP => dGTP(3-) + cytidine in the intracellular. 2 H(+) + 1 CMP + 1 dGDP = 1 cytidine + 1 dGTP(3-) (EC 2.7.1.48), encoded by Dmel_CG4798_i or Dmel_CG4798_2_i or Dmel_CG6364_i or Dmel_CG6364_2_i or Dmel_CG6364_3_i. KEGG: R02091
MXNREF: MNXR59318
SEED: rxn01510
- 2 H(+) + dTDP + CMP => dTTP(3-) + cytidine in the intracellular. 2 H(+) + 1 dTDP + 1 CMP = 1 cytidine + 1 dTTP(3-) (EC 2.7.1.48), encoded by Dmel_CG4798_i or Dmel_CG4798_2_i or Dmel_CG6364_i or Dmel_CG6364_2_i or Dmel_CG6364_3_i. KEGG: R02096
MXNREF: MNXR59319
SEED: rxn01515
- H2O + CMP => phosphate + cytidine in the intracellular. 1 H2O + 1 CMP = 1 cytidine + 1 phosphate (EC 3.1.3.1, 3.1.3.2, 3.1.3.5), encoded by Dmel_CG11883_i or Dmel_CG11883_2_i or Dmel_CG11883_3_i or Dmel_CG30104_i or Dmel_CG32549_i or Dmel_CG32549_2_i or Dmel_CG32549_3_i or Dmel_CG32549_4_i or Dmel_CG32549_5_i or Dmel_CG3362_i or Dmel_CG42249_i or Dmel_CG42249_2_i or Dmel_CG4827_i. BIGG: NTD4, NTD4e, NTD4l, NTD4pp
BRENDA: BS93282
KEGG: R00511
MXNREF: MNXR3877
RHEA: 29367, 29368, 29369, 29370
SEED: rxn00363
- H(+) + ATP + dTDP => ADP + dTTP(3-) in the intracellular. 1 H(+) + 1 dTDP + 1 ATP = 1 dTTP(3-) + 1 ADP (EC 2.7.4.6), encoded by Dmel_CG15547_i or Dmel_CG2210_i or Dmel_CG2210_2_i or Dmel_CG5310_i or Dmel_CG8362_i or MetaCyc_FBGN0030573_MONOMER_i or MetaCyc_FBGN0000150_MONOMER_i or MetaCyc_FBGN0028997_MONOMER_i or MetaCyc_FBGN0039809_MONOMER_i. BIGG: NDPK4, NDPK4m, NDPK4n
BIOPATH: RXN00420
BRENDA: BS358250
KEGG: R02093
METACYC: DTDPKIN-RXN
MXNREF: MNXR55761
RHEA: 27682, 27683, 27684, 27685
SEED: rxn01512
- ADP + dTDP => ATP + dTMP in the intracellular. 1 dTDP + 1 ADP = 1 dTMP + 1 ATP (EC 2.7.4.12, 2.7.4.9), encoded by Dmel_CG5757_i or MetaCyc_FBGN0034299_MONOMER_i. BIGG: DTMPK
BRENDA: BR48076
KEGG: R02094
METACYC: DTMPKI-RXN, RXN-7912
MXNREF: MNXR55303
RHEA: 13517, 13518, 13519, 13520
SEED: rxn01513
- H(+) + ADP + pseudouridine 5'-phosphate(2-) => ATP + pseudouridine in the intracellular. 1 H(+) + 1 pseudouridine 5'-phosphate(2-) + 1 ADP = 1 ATP + 1 pseudouridine (EC 2.7.1.83), encoded by Dmel_CG2794_i. BRENDA: BR47387
KEGG: R03315
METACYC: PSEUDOURIDINE-KINASE-RXN
MXNREF: MNXR8046
RHEA: 22448, 22449, 22450, 22451
SEED: rxn02375
- H2O + UppppU => H(+) + UTP (3-) + UMP(2-) in the intracellular. 1 H2O + 1 UppppU = 1 H(+) + 1 UTP (3-) + 1 UMP(2-) (EC 3.6.1.17), encoded by Dmel_CG31713_i. KEGG: R00969
MXNREF: MNXR59211
SEED: rxn00714
- H2O + H(+) + cytosine => NH4(+) + uracil in the intracellular. 1 H(+) + 1 H2O + 1 cytosine = 1 NH4(+) + 1 uracil (EC 3.5.4.1), encoded by MetaCyc_FBGN0038491_MONOMER_i. BIGG: CSND
BIOPATH: RXN00074
BRENDA: BR22732
KEGG: R00974
METACYC: CYTDEAM-RXN
MXNREF: MNXR1306
RHEA: 20605, 20606, 20607, 20608
SEED: rxn00717
UPA: UCR00974, UER00635
- UDP + thioredoxin => H2O + thioredoxin disulfide + dUDP in the intracellular. 1 thioredoxin + 1 UDP = 1 thioredoxin disulfide + 1 H2O + 1 dUDP (EC 1.17.4.1), encoded by Dmel_CG5371_i or Dmel_CG8975_i. BIGG: RNDR4, RNDR4n
KEGG: R02018
METACYC: UDPREDUCT-RXN
MXNREF: MNXR55892
RHEA: 28026, 28027, 28028, 28029
SEED: rxn06075, rxn13081
- 2 H(+) + dUDP + CMP => dUTP(3-) + cytidine in the intracellular. 2 H(+) + 1 CMP + 1 dUDP = 1 cytidine + 1 dUTP(3-) (EC 2.7.1.48), encoded by Dmel_CG4798_i or Dmel_CG4798_2_i or Dmel_CG6364_i or Dmel_CG6364_2_i or Dmel_CG6364_3_i. KEGG: R02372
MXNREF: MNXR59360
SEED: rxn01706
- H(+) + ATP + dUDP => ADP + dUTP(3-) in the intracellular. 1 H(+) + 1 ATP + 1 dUDP = 1 dUTP(3-) + 1 ADP (EC 2.7.4.6), encoded by Dmel_CG15547_i or Dmel_CG2210_i or Dmel_CG2210_2_i or Dmel_CG5310_i or Dmel_CG8362_i or MetaCyc_FBGN0030573_MONOMER_i or MetaCyc_FBGN0000150_MONOMER_i or MetaCyc_FBGN0028997_MONOMER_i or MetaCyc_FBGN0039809_MONOMER_i. BIGG: NDPK6, NDPK6m, NDPK6n
BIOPATH: RXN00303
KEGG: R02331
METACYC: DUDPKIN-RXN
MXNREF: MNXR55763
RHEA: 28582, 28583, 28584, 28585
SEED: rxn01678
- H(+) + NADPH + thioredoxin disulfide => NADP(+) + thioredoxin in the intracellular. 1 H(+) + 1 thioredoxin disulfide + 1 NADPH = 1 thioredoxin + 1 NADP(+) (EC 1.6.4.5, 1.8.1.9), encoded by Dmel_CG11401_i or Dmel_CG2151_i or MetaCyc_FBGN0020653_MONOMER_i or MetaCyc_FBGN0037170_MONOMER_i. BIGG: TRDR, TRDRm
KEGG: R02016
METACYC: THIOREDOXIN-REDUCT-NADPH-RXN
MXNREF: MNXR5117
RHEA: 20345, 20346, 20347, 20348
SEED: rxn05289, rxn13098
- CDP + thioredoxin => H2O + thioredoxin disulfide + dCDP in the intracellular. 1 thioredoxin + 1 CDP = 1 thioredoxin disulfide + 1 H2O + 1 dCDP (EC 1.17.4.1), encoded by Dmel_CG5371_i or Dmel_CG8975_i or MetaCyc_FBGN0011704_MONOMER_i or MetaCyc_FBGN0011703_MONOMER_i. BIGG: RNDR3, RNDR3n
KEGG: R02024
METACYC: CDPREDUCT-RXN
MXNREF: MNXR55890
RHEA: 28038, 28039, 28040, 28041
SEED: rxn06076, rxn13080
- 2 H(+) + dCDP + CMP => dCTP(3-) + cytidine in the intracellular. 2 H(+) + 1 CMP + 1 dCDP = 1 cytidine + 1 dCTP(3-) (EC 2.7.1.48), encoded by Dmel_CG4798_i or Dmel_CG4798_2_i or Dmel_CG6364_i or Dmel_CG6364_2_i or Dmel_CG6364_3_i. KEGG: R02371
MXNREF: MNXR59359
SEED: rxn01705
- H(+) + ATP + dCDP => ADP + dCTP(3-) in the intracellular. 1 H(+) + 1 ATP + 1 dCDP = 1 dCTP(3-) + 1 ADP (EC 2.7.4.6), encoded by Dmel_CG15547_i or Dmel_CG2210_i or Dmel_CG2210_2_i or Dmel_CG5310_i or Dmel_CG8362_i or MetaCyc_FBGN0030573_MONOMER_i or MetaCyc_FBGN0000150_MONOMER_i or MetaCyc_FBGN0028997_MONOMER_i or MetaCyc_FBGN0039809_MONOMER_i. BIGG: NDPK7, NDPK7m, NDPK7n
BIOPATH: RXN00944
BRENDA: BS358245
KEGG: R02326
METACYC: DCDPKIN-RXN
MXNREF: MNXR55764
RHEA: 27678, 27679, 27680, 27681
SEED: rxn01673
- ADP + dCDP <=> ATP + dCMP(2-) in the intracellular. 1 dCDP + 1 ADP = 1 dCMP(2-) + 1 ATP (EC 2.7.4.14, 2.7.4.25, 2.7.4.-), encoded by Dmel_CG6092_i or MetaCyc_FBGN0028833_MONOMER_i. BIGG: CYTK2, CYTK2n
BIOPATH: RXN00572
BRENDA: BR48817, BR49405
KEGG: R01665
METACYC: RXN-11831, RXN-7913
MXNREF: MNXR55188
RHEA: 25094, 25095, 25096, 25097
SEED: rxn01219
- H2O + dCMP(2-) => phosphate + 2'-deoxycytidine in the intracellular. 1 H2O + 1 dCMP(2-) = 1 2'-deoxycytidine + 1 phosphate (EC 3.1.3.-, 3.1.3.5), encoded by Dmel_CG11883_i or Dmel_CG11883_2_i or Dmel_CG11883_3_i or Dmel_CG30104_i or Dmel_CG32549_i or Dmel_CG32549_2_i or Dmel_CG32549_3_i or Dmel_CG32549_4_i or Dmel_CG32549_5_i or Dmel_CG3362_i or Dmel_CG42249_i or Dmel_CG42249_2_i or Dmel_CG4827_i. BIGG: NTD3, NTD3l, NTD3pp
BIOPATH: RXN00066
KEGG: R01664
METACYC: RXN0-5292
MXNREF: MNXR3876
RHEA: 29363, 29364, 29365, 29366
SEED: rxn01218
- H2O + H(+) + 2'-deoxycytidine => NH4(+) + 2'-deoxyuridine in the intracellular. 1 H(+) + 1 H2O + 1 2'-deoxycytidine = 1 NH4(+) + 1 2'-deoxyuridine (EC 3.5.4.14, 3.5.4.5), encoded by Dmel_CG8349_i or Dmel_CG8353_i or Dmel_CG8360_i or Dmel_CG8360_2_i or MetaCyc_FBGN0032001_MONOMER_i or MetaCyc_FBGN0032002_MONOMER_i or MetaCyc_FBGN0032003_MONOMER_i. BIGG: DCYTD, DCYTDn
BIOPATH: RXN00787
BRENDA: BR22735
KEGG: R02485
METACYC: CYTIDEAM-RXN
MXNREF: MNXR1478
RHEA: 13433, 13434, 13435, 13436
SEED: rxn01800
- H2O + dCDP <=> H(+) + phosphate + dCMP(2-) in the intracellular. 1 H2O + 1 dCDP = 1 H(+) + 1 dCMP(2-) + 1 phosphate (EC 3.6.1.12, 3.6.1.15, 3.6.1.19, 3.6.1.6, 3.6.1.9), encoded by Dmel_CG6092_i. BIGG: NDP6
BIOPATH: RXN01171
BRENDA: BS384570
KEGG: R01667
MXNREF: MNXR55753
SEED: rxn01221

Genes: Dmel_CG5371_i, Dmel_CG8975_i, Dmel_CG18572_i, MetaCyc_FBGN0003189_MONOMER_i, Dmel_CG3593_i, MetaCyc_FBGN0003257_MONOMER_i, Dmel_CG11337_i, Dmel_CG11337_2_i, Dmel_CG10122_i, Dmel_CG10582_i, Dmel_CG10582_2_i, Dmel_CG10685_i, Dmel_CG11246_i, Dmel_CG1163_i, Dmel_CG11979_i, Dmel_CG12267_i, Dmel_CG13418_i, Dmel_CG13628_i, Dmel_CG13773_i, Dmel_CG1554_i, Dmel_CG1554_2_i, Dmel_CG17209_i, Dmel_CG18600_i, Dmel_CG31155_i, Dmel_CG3180_i, Dmel_CG3284_i, Dmel_CG33051_i, Dmel_CG33520_i, Dmel_CG33520_2_i, Dmel_CG33520_3_i, Dmel_CG33785_i, Dmel_CG34186_i, Dmel_CG3756_i, Dmel_CG4033_i, Dmel_CG5147_i, Dmel_CG5380_i, Dmel_CG5380_2_i, Dmel_CG6840_i, Dmel_CG6840_2_i, Dmel_CG7339_i, Dmel_CG7885_i, Dmel_CG8344_i, Dmel_CG15547_i, Dmel_CG2210_i, Dmel_CG2210_2_i, Dmel_CG5310_i, Dmel_CG8362_i, Dmel_CG6092_i, Dmel_CG6854_i, Dmel_CG6854_2_i, MetaCyc_FBGN0036478_MONOMER_i, Dmel_CG5276_i, Dmel_CG5537_i, MetaCyc_FBGN0035639_MONOMER_i, Dmel_CG4798_i, Dmel_CG4798_2_i, Dmel_CG6364_i, Dmel_CG6364_2_i, Dmel_CG6364_3_i, MetaCyc_FBGN0039179_MONOMER_i, MetaCyc_FBGN0022709_MONOMER_i, MetaCyc_FBGN0022029_MONOMER_i, Dmel_CG11883_i, Dmel_CG11883_2_i, Dmel_CG11883_3_i, Dmel_CG30104_i, Dmel_CG32549_i, Dmel_CG32549_2_i, Dmel_CG32549_3_i, Dmel_CG32549_4_i, Dmel_CG32549_5_i, Dmel_CG3362_i, Dmel_CG42249_i, Dmel_CG42249_2_i, Dmel_CG4827_i, Dmel_CG17224_i, Dmel_CG3788_i, Dmel_CG6330_i, Dmel_CG6330_2_i, MetaCyc_FBGN0039464_MONOMER_i, MetaCyc_FBGN0034800_MONOMER_i, MetaCyc_FBGN0031489_MONOMER_i, Dmel_CG2194_i, MetaCyc_FBGN0086450_MONOMER_i, Dmel_CG1411_i, Dmel_CG1411_2_i, Dmel_CG1411_3_i, Dmel_CG1411_4_i, MetaCyc_FBGN0023023_MONOMER_i, Dmel_CG3027_i, MetaCyc_FBGN0037513_MONOMER_i, MetaCyc_FBGN0030573_MONOMER_i, MetaCyc_FBGN0000150_MONOMER_i, MetaCyc_FBGN0028997_MONOMER_i, MetaCyc_FBGN0039809_MONOMER_i, MetaCyc_FBGN0028833_MONOMER_i, Dmel_CG8349_i, Dmel_CG8353_i, Dmel_CG8360_i, Dmel_CG8360_2_i, MetaCyc_FBGN0032001_MONOMER_i, MetaCyc_FBGN0032002_MONOMER_i, MetaCyc_FBGN0032003_MONOMER_i, Dmel_CG11401_i, Dmel_CG2151_i, MetaCyc_FBGN0020653_MONOMER_i, MetaCyc_FBGN0037170_MONOMER_i, MetaCyc_FBGN0011704_MONOMER_i, MetaCyc_FBGN0011703_MONOMER_i, Dmel_CG10489_i, Dmel_CG11301_i, Dmel_CG12018_i, Dmel_CG13399_i, Dmel_CG3975_i, Dmel_CG5553_i, Dmel_CG5553_2_i, Dmel_CG5923_i, Dmel_CG5949_i, Dmel_CG6349_i, Dmel_CG6768_i, Dmel_CG7108_i, Dmel_CG1925_i, Dmel_CG33650_i, Dmel_CG8987_i, Dmel_CG6951_i, MetaCyc_FBGN0036959_MONOMER_i, Dmel_CG4584_i, Dmel_CG4584_2_i, Dmel_CG8891_i, MetaCyc_FBGN0250837_MONOMER_i, Dmel_CG5757_i, Dmel_CG16758_i, Dmel_CG16758_2_i, Dmel_CG16758_3_i, Dmel_CG16758_4_i, Dmel_CG18128_i, Dmel_CG3181_i, Dmel_CG3181_2_i, MetaCyc_FBGN0024920_MONOMER_i, MetaCyc_FBGN0034299_MONOMER_i, Dmel_CG9741_i, Dmel_CG2794_i, Dmel_CG31713_i, MetaCyc_FBGN0022338_MONOMER_i, MetaCyc_FBGN0034261_MONOMER_i, MetaCyc_FBGN0038491_MONOMER_i